Pathway: Pyruvate metabolism - Mesorhizobium australicum
KEGG pathway mam00620
Organism: Mesorhizobium australicum (Prokaryotes > Bacteria > Alphaproteobacteria > Mesorhizobium)
Genes are placed on KEGG's reference pathway by orthology. The organism may not use every step.
Class: Metabolism > Carbohydrate metabolism

## Pyruvate oxidation, pyruvate => acetyl-CoA (module M00307, complete in this genome)
1. Pyruvate + Thiamin diphosphate => 2-(alpha-Hydroxyethyl)thiamine diphosphate. Pyruvate + Thiamin diphosphate <=> 2-(alpha-Hydroxyethyl)thiamine diphosphate + CO2 (R00014, EC 1.2.4.1). Catalysed by pyruvate dehydrogenase E1 component subunit alpha: Mesau_04180; pyruvate dehydrogenase E1 component subunit beta: Mesau_04179.
2. 2-(alpha-Hydroxyethyl)thiamine diphosphate + Enzyme N6-(lipoyl)lysine <=> [Dihydrolipoyllysine-residue acetyltransferase] S-acetyldihydrolipoyllysine + Thiamin diphosphate (R03270, EC 1.2.4.1). Catalysed by pyruvate dehydrogenase E1 component subunit alpha: Mesau_04180; pyruvate dehydrogenase E1 component subunit beta: Mesau_04179.
3. [Dihydrolipoyllysine-residue acetyltransferase] S-acetyldihydrolipoyllysine <=> Acetyl-CoA + Enzyme N6-(dihydrolipoyl)lysine. Acetyl-CoA + Enzyme N6-(dihydrolipoyl)lysine <=> CoA + [Dihydrolipoyllysine-residue acetyltransferase] S-acetyldihydrolipoyllysine (R02569, EC 2.3.1.12). Catalysed by pyruvate dehydrogenase E2 component (dihydrolipoyllysine-residue acetyltransferase): Mesau_04178, Mesau_01526.
* Alternative to steps 1-3: Pyruvate => Acetyl-CoA. Pyruvate + CoA + NAD+ <=> Acetyl-CoA + CO2 + NADH + H+ (R00209, EC 1.2.1.104). Catalysed by pyruvate dehydrogenase E1 component subunit alpha: Mesau_04180; pyruvate dehydrogenase E1 component subunit beta: Mesau_04179; dihydrolipoyl dehydrogenase: Mesau_04175, Mesau_01067, Mesau_00865; pyruvate dehydrogenase E2 component (dihydrolipoyllysine-residue acetyltransferase): Mesau_04178, Mesau_01526.
4. Enzyme N6-(dihydrolipoyl)lysine <=> Enzyme N6-(lipoyl)lysine. Enzyme N6-(dihydrolipoyl)lysine + NAD+ <=> Enzyme N6-(lipoyl)lysine + NADH + H+ (R07618, EC 1.8.1.4). Catalysed by dihydrolipoyl dehydrogenase: Mesau_04175, Mesau_01067, Mesau_00865.

## CAM (Crassulacean acid metabolism), light (module M00169, complete in this genome)
1. (S)-Malate <=> Pyruvate + CO2. (S)-Malate + NADP+ <=> Pyruvate + CO2 + NADPH + H+ (R00216, EC 1.1.1.40). Catalysed by malate dehydrogenase (oxaloacetate-decarboxylating)(NADP+): Mesau_03895, Mesau_00184.
2. Pyruvate <=> Phosphoenolpyruvate. ATP + Pyruvate + Orthophosphate <=> AMP + Phosphoenolpyruvate + Diphosphate (R00206, EC 2.7.9.1). Catalysed by pyruvate, orthophosphate dikinase: Mesau_05067.

## Further reactions
* Oxaloacetate <=> (S)-Malate. (S)-Malate + NAD+ <=> Oxaloacetate + NADH + H+ (R00342, EC 1.1.1.37). Catalysed by malate dehydrogenase: Mesau_01058.
* Phosphoenolpyruvate => Pyruvate. ATP + Pyruvate <=> ADP + Phosphoenolpyruvate (R00200, EC 2.7.1.40). Catalysed by pyruvate kinase: Mesau_01382.
* Acetyl phosphate => Acetate. Acetyl phosphate + H2O <=> Acetate + Orthophosphate (R00317, EC 3.6.1.7). Catalysed by acylphosphatase: Mesau_04904.
* Acetate <=> Acetyl adenylate. ATP + Acetate <=> Diphosphate + Acetyl adenylate (R00316, EC 6.2.1.1). Catalysed by acetyl-CoA synthetase: Mesau_01209, Mesau_03092.
* Acetyl adenylate <=> Acetyl-CoA. Acetyl adenylate + CoA <=> AMP + Acetyl-CoA (R00236, EC 6.2.1.1). Catalysed by acetyl-CoA synthetase: Mesau_01209, Mesau_03092.
* Acetyl-CoA => Acetoacetyl-CoA. 2 Acetyl-CoA <=> CoA + Acetoacetyl-CoA (R00238, EC 2.3.1.9). Catalysed by acetyl-CoA C-acetyltransferase: Mesau_06045, Mesau_04978, Mesau_01367.
* Acetyl-CoA => (R)-2-Hydroxybutane-1,2,4-tricarboxylate. Acetyl-CoA + H2O + 2-Oxoglutarate <=> (R)-2-Hydroxybutane-1,2,4-tricarboxylate + CoA (R00271, EC 2.3.3.14). Catalysed by homocitrate synthase NifV: Mesau_05881.
* Acetyl-CoA => (S)-Malate. (S)-Malate + CoA <=> Acetyl-CoA + H2O + Glyoxylate (R00472, EC 2.3.3.9). Catalysed by malate synthase: Mesau_00737.
* Pyruvate => Oxaloacetate. ATP + Pyruvate + HCO3- <=> ADP + Orthophosphate + Oxaloacetate (R00344, EC 6.4.1.1). Catalysed by pyruvate carboxylase: Mesau_01280.
* Acetyl-CoA => Malonyl-CoA. ATP + Acetyl-CoA + HCO3- <=> ADP + Orthophosphate + Malonyl-CoA (R00742, EC 6.4.1.2). Catalysed by acetyl-CoA carboxylase, biotin carboxylase subunit: Mesau_04311; acetyl-CoA carboxylase carboxyl transferase subunit alpha: Mesau_01564; acetyl-CoA carboxylase carboxyl transferase subunit beta: Mesau_00399; acetyl-CoA carboxylase biotin carboxyl carrier protein: Mesau_04310.
* Acetyl-CoA <=> Acetate. Acetyl-CoA + Propanoate <=> Acetate + Propanoyl-CoA (R00928, EC 2.8.3.1). Catalysed by propionate CoA-transferase: Mesau_01924.
* Acetyl-CoA => alpha-Isopropylmalate. alpha-Isopropylmalate + CoA <=> Acetyl-CoA + 3-Methyl-2-oxobutanoic acid + H2O (R01213, EC 2.3.3.13). Catalysed by 2-isopropylmalate synthase: Mesau_02120, Mesau_04847.
* (R)-Lactate => Pyruvate. (R)-Lactate + 2 Ferricytochrome c <=> Pyruvate + 2 Ferrocytochrome c + 2 H+ (R00197, EC 1.1.2.4). Catalysed by D-lactate dehydrogenase (cytochrome): Mesau_03464.
* Oxaloacetate <=> Phosphoenolpyruvate. ATP + Oxaloacetate <=> ADP + Phosphoenolpyruvate + CO2 (R00341, EC 4.1.1.49). Catalysed by phosphoenolpyruvate carboxykinase (ATP): Mesau_00384.
* Phosphoenolpyruvate => Pyruvate. Nucleoside triphosphate + Pyruvate <=> NDP + Phosphoenolpyruvate (R02320, EC 2.7.1.40). Catalysed by pyruvate kinase: Mesau_01382.
* (S)-Malate <=> Fumarate. (S)-Malate <=> Fumarate + H2O (R01082, EC 4.2.1.2). Catalysed by fumarate hydratase, class I: Mesau_05735; fumarate hydratase, class II: Mesau_04698.
* (S)-Lactate => Pyruvate. (S)-Lactate + 2 Ferricytochrome c <=> Pyruvate + 2 Ferrocytochrome c + 2 H+ (R00196, EC 1.1.2.3). Catalysed by L-lactate dehydrogenase (cytochrome): Mesau_02640.
* Acetaldehyde <=> Acetate. Acetaldehyde + NAD+ + H2O <=> Acetate + NADH + H+ (R00710, EC 1.2.1.3). Catalysed by aldehyde dehydrogenase (NAD+): Mesau_02979, Mesau_00684, Mesau_02915, Mesau_05812.
* Acetaldehyde <=> Acetate. Acetaldehyde + NADP+ + H2O <=> Acetate + NADPH + H+ (R00711, EC 1.2.1.-). Catalysed by aldehyde dehydrogenase: Mesau_02516.
* Ethanol <=> Acetaldehyde. Ethanol + NAD+ <=> Acetaldehyde + NADH + H+ (R00754, EC 1.1.1.1). Catalysed by alcohol dehydrogenase: Mesau_03718; S-(hydroxymethyl)glutathione dehydrogenase / alcohol dehydrogenase: Mesau_03844, Mesau_00958.
* (R)-S-Lactoylglutathione => (R)-Lactate. (R)-S-Lactoylglutathione + H2O <=> Glutathione + (R)-Lactate (R01736, EC 3.1.2.6). Catalysed by hydroxyacylglutathione hydrolase: Mesau_01587, Mesau_02218.
* (R)-Lactaldehyde <=> Methylglyoxal. (R)-Lactaldehyde + NAD+ <=> Methylglyoxal + NADH + H+ (R02527, EC 1.1.1.79). Catalysed by glyoxylate/hydroxypyruvate reductase: Mesau_00073.
* (R)-S-Lactoylglutathione <=> Methylglyoxal. (R)-S-Lactoylglutathione <=> Glutathione + Methylglyoxal (R02530, EC 4.4.1.5). Catalysed by lactoylglutathione lyase: Mesau_04338, Mesau_03928.

## Compounds on the reference map, across all species
Pyruvate; Acetyl-CoA; Acetate; Oxaloacetate; Succinate; Formate; Thiamin diphosphate; Phosphoenolpyruvate; Malonyl-CoA; Acetaldehyde; Fumarate; (S)-Malate; (S)-Lactate; Acetyl phosphate; (R)-Lactate; Acetoacetyl-CoA; (S)-Lactaldehyde; Ethanol; Methylglyoxal; (R)-Lactaldehyde; (R)-2-Hydroxybutane-1,2,4-tricarboxylate; (R)-2-Ethylmalate; alpha-Isopropylmalate; Acetylenedicarboxylate; (R)-S-Lactoylglutathione; 2-Hydroxyethylenedicarboxylate; 2-(alpha-Hydroxyethyl)thiamine diphosphate; Acetyl adenylate; 2-Propylmalate; Enzyme N6-(lipoyl)lysine; Enzyme N6-(dihydrolipoyl)lysine; [Dihydrolipoyllysine-residue acetyltransferase] S-acetyldihydrolipoyllysine

## Modules complete in this genome
* Pyruvate oxidation, pyruvate => acetyl-CoA (M00307)
* CAM (Crassulacean acid metabolism), light (M00169)

## Related pathways
* Glycolysis / Gluconeogenesis; Citrate cycle (TCA cycle); Fatty acid biosynthesis; Alanine, aspartate and glutamate metabolism; Glycine, serine and threonine metabolism; Valine, leucine and isoleucine biosynthesis; Lysine biosynthesis; Glyoxylate and dicarboxylate metabolism; Propanoate metabolism; Butanoate metabolism; Nicotinate and nicotinamide metabolism
